MapMan bin: Cellular respiration > oxidative phosphorylation > NADH dehydrogenase complex > non-core modules > alpha subcomplex > component NDUFA6
Species: Solanum lycopersicum
Database: MapMan bin assignment (PLAZA 5.0)
Identifier: 2.4.1.4.1.5
Parent bin: Cellular respiration > oxidative phosphorylation > NADH dehydrogenase complex > non-core modules > alpha subcomplex

Genes assigned to this bin (1):
- LOC101251020 (NADH dehydrogenase [ubiquinone] 1 alpha subcomplex subunit 6)
